Pathway: Naphthalene degradation - Piscirickettsia salmonis
KEGG pathway psal00626
Organism: Piscirickettsia salmonis (Prokaryotes > Bacteria > other Gammaproteobacteria > Piscirickettsia)
Genes are placed on KEGG's reference pathway by orthology. The organism may not use every step.
Class: Metabolism > Xenobiotics biodegradation and metabolism

Reactions:
* 1-Hydroxymethylnaphthalene => 1-Naphthaldehyde. 1-Hydroxymethylnaphthalene + NAD+ <=> 1-Naphthaldehyde + NADH + H+ (R06917, EC 1.1.1.1). Catalysed by S-(hydroxymethyl)glutathione dehydrogenase / alcohol dehydrogenase: PSLF89_732.
* (2-Naphthyl)methanol => 2-Naphthaldehyde. (2-Naphthyl)methanol + NAD+ <=> 2-Naphthaldehyde + NADH + H+ (R06927, EC 1.1.1.1). Catalysed by S-(hydroxymethyl)glutathione dehydrogenase / alcohol dehydrogenase: PSLF89_732.
